# Selenocompound metabolism - Bacillus stercoris
KEGG pathway bstr00450
Organism: Bacillus stercoris (Prokaryotes > Bacteria > Bacilli > Bacillus)
Projected from a reference pathway through KEGG orthologs, so not all of it need apply to this organism.
Class: Metabolism > Metabolism of other amino acids

Reactions
- L-Selenocysteine => L-Alanine + Hydrogen selenide. L-Selenocysteine + Reduced acceptor <=> Hydrogen selenide + L-Alanine + Acceptor (R03599, EC 4.4.1.16). Catalysed by cysteine desulfurase / selenocysteine lyase: sufS (QI003_19805).
- Selenate => Adenylyl selenate. ATP + Selenate <=> Diphosphate + Adenylyl selenate (R04929, EC 2.7.7.4). Catalysed by sulfate adenylyltransferase: sat (QI003_05890), sat (QI003_08395).
- L-Selenocysteine => L-Selenocystathionine. O-Phosphorylhomoserine + L-Selenocysteine <=> L-Selenocystathionine + Orthophosphate (R04944, EC 2.5.1.48). Catalysed by cystathionine gamma-synthase: metI (QI003_06395).
- L-Selenocystathionine => Selenohomocysteine. L-Selenocystathionine + H2O <=> Selenohomocysteine + Ammonia + Pyruvate (R04941, EC 4.4.1.13). Catalysed by cysteine-S-conjugate beta-lyase: metC (QI003_06400); cysteine-S-conjugate beta-lyase: patB (QI003_19080).
- Selenohomocysteine => L-Selenomethionine. Selenohomocysteine + 5-Methyltetrahydropteroyltri-L-glutamate <=> L-Selenomethionine + Tetrahydropteroyltri-L-glutamate (R09365, EC 2.1.1.13, 2.1.1.14). Catalysed by 5-methyltetrahydropteroyltriglutamate--homocysteine methyltransferase: metE (QI003_07120); methionine synthase / methylenetetrahydrofolate reductase (NADH): samT (QI003_05935).
- L-Selenomethionine => Selenomethionyl-tRNA(Met). ATP + L-Selenomethionine + tRNA(Met) <=> AMP + Diphosphate + Selenomethionyl-tRNA(Met) (R04773, EC 6.1.1.10). Catalysed by methionyl-tRNA synthetase: metG (QI003_00250).
- L-Selenocysteine => L-Selenocystathionine. O-Succinyl-L-homoserine + L-Selenocysteine <=> L-Selenocystathionine + Succinate (R04946, EC 2.5.1.48). Catalysed by cystathionine gamma-synthase: metI.
- Selenite => Hydrogen selenide. Hydrogen selenide + 3 NADP+ + 3 H2O <=> Selenite + 3 NADPH + 5 H+ (R03596, EC 1.8.1.9). Catalysed by thioredoxin reductase (NADPH): trxB (QI003_20860).
- Methylselenic acid => Methaneselenol. 2 NADPH + 2 H+ + Methylselenic acid <=> 2 NADP+ + 2 H2O + Methaneselenol (R09372, EC 1.8.1.9). Catalysed by thioredoxin reductase (NADPH): trxB.
